L-lysine biosynthesis via DAP pathway in Dactylellina haptotyla CBS 200.50

Class: Amino-acid biosynthesis. Proteins placed by automatic annotation (unreviewed entries).

Sub-pathway: (S)-tetrahydrodipicolinate from L-aspartate
Step 2 of 4: aspartate-semialdehyde dehydrogenase (EC 1.2.1.11). Genes: H072_8903 (S8A3U1)
  L-aspartate 4-semialdehyde + phosphate + NADP(+) = 4-phospho-L-aspartate + NADPH + H(+) [RHEA:24284]
